Pathway: Glycerolipid metabolism - Verrucosispora sp. NA02020
KEGG pathway ver00561
Organism: Verrucosispora sp. NA02020 (Prokaryotes > Bacteria > Actinomycetota > Micromonospora)
Derived from the reference map by orthology, which does not show that the pathway is active here.
Class: Metabolism > Lipid metabolism

Reactions
* 1-Acyl-sn-glycerol 3-phosphate => Phosphatidate. Phosphatidate + CoA <=> 1-Acyl-sn-glycerol 3-phosphate + Acyl-CoA (R02241, EC 2.3.1.51). Catalysed by 1-acyl-sn-glycerol-3-phosphate acyltransferase: HUT12_07695, HUT12_18075, HUT12_24585, HUT12_29350.
* sn-Glycerol 3-phosphate => Glycerol. sn-Glycerol 3-phosphate + H2O <=> Glycerol + Orthophosphate (R00841, EC 3.1.3.21). Catalysed by glycerol-1-phosphatase: HUT12_11435.
* Glycerol => sn-Glycerol 3-phosphate. ATP + Glycerol <=> ADP + sn-Glycerol 3-phosphate (R00847, EC 2.7.1.30). Catalysed by glycerol kinase: glpK (HUT12_19445).
* 1,2-Diacyl-sn-glycerol => Phosphatidate. ATP + 1,2-Diacyl-sn-glycerol <=> ADP + Phosphatidate (R02240, EC 2.7.1.107). Catalysed by diacylglycerol kinase (ATP): HUT12_17100.
* 1,2-Diacyl-sn-glycerol => 3-D-Glucosyl-1,2-diacylglycerol. UDP-glucose + 1,2-Diacyl-sn-glycerol <=> UDP + 3-D-Glucosyl-1,2-diacylglycerol (R02689, EC 2.4.1.336). Catalysed by 1,2-diacylglycerol 3-beta-glucosyltransferase: HUT12_25005.
* Digalactosyl-diacylglycerol => 1,2-Diacyl-3-beta-D-galactosyl-sn-glycerol. Digalactosyl-diacylglycerol + H2O <=> 1,2-Diacyl-3-beta-D-galactosyl-sn-glycerol + D-Galactose (R04470, EC 3.2.1.22). Catalysed by alpha-galactosidase: HUT12_15540.
* Glycerone => Glycerone phosphate. Phosphoenolpyruvate + Glycerone <=> Pyruvate + Glycerone phosphate (R01012, EC 2.7.1.121). Catalysed by phosphoenolpyruvate---glycerone phosphotransferase subunit DhaL: HUT12_03465.
* D-Glyceraldehyde <=> D-Glycerate. D-Glyceraldehyde + NAD+ + H2O <=> D-Glycerate + NADH + H+ (R01752, EC 1.2.1.3). Catalysed by aldehyde dehydrogenase (NAD+): HUT12_04260, HUT12_14015, HUT12_17280.
* D-Glycerate => 2-Phospho-D-glycerate. D-Glycerate + ATP <=> 2-Phospho-D-glycerate + ADP (R08572, EC 2.7.1.165). Catalysed by glycerate 2-kinase: HUT12_24785.
* Glycerol <=> D-Glyceraldehyde. Glycerol + NADP+ <=> D-Glyceraldehyde + NADPH + H+ (R01041, EC 1.1.1.2). Catalysed by alcohol dehydrogenase (NADP+): HUT12_15225.
* Acyl-[acyl-carrier protein] => Acyl phosphate. Acyl-[acyl-carrier protein] + Orthophosphate <=> Acyl phosphate + Acyl-carrier protein (R12240, EC 2.3.1.274). Catalysed by phosphate acyltransferase: HUT12_07820.
